Organism: Lactuca sativa
Source: MapMan bin assignment (PLAZA 5.0)

Non-haem ferritin (3):
Lsat_1_v5_gn_8_102821, Lsat_1_v5_gn_8_12941, Lsat_1_v5_gn_2_124481

Transporter (1):
Lsat_1_v5_gn_5_114881

Transporter (2):
Lsat_1_v5_gn_7_8101, Lsat_1_v5_gn_4_23500

MapMan bin: Nutrient uptake > metal homeostasis > iron > iron storage
Identifier: 25.4.2.4
Parent bin: Nutrient uptake > metal homeostasis > iron
Child terms with annotated genes: Nutrient uptake > metal homeostasis > iron > iron storage > non-haem ferritin (3); Nutrient uptake > metal homeostasis > iron > iron storage > iron transporter (PIC) (1); Nutrient uptake > metal homeostasis > iron > iron storage > iron transporter (VIT) (2)
